Pathway: Cobalamin transport and metabolism - Chitinophaga agri
KEGG pathway chih04980
Organism: Chitinophaga agri (Prokaryotes > Bacteria > Bacteroidota > Chitinophaga)
Projected from a reference pathway through KEGG orthologs, so not all of it need apply to this organism.
Class: Organismal Systems > Digestive system

## Interactions and regulation (reference wiring, genes placed by orthology)
- Key: -> activation, -| inhibition, => induced expression, =| repressed expression, --- binding, -+- dissociation, ..> indirect effect, -/- lost interaction, ... state change.
- GWR21_02520 [MMAB]/GWR21_13770 [MMAB] -> Cob(II)alamin (binding/association)
- Cobamide coenzyme --- meaB

## Genes
- GWR21_02520: cob(I)yrinic acid a,c-diamide adenosyltransferase [K00798; EC 2.5.1.17]
- GWR21_13770: cob(I)yrinic acid a,c-diamide adenosyltransferase [K00798; EC 2.5.1.17]
- meaB (GWR21_18190): methylmalonyl Co-A mutase-associated GTPase MeaB [K07588; EC 3.6.5.-]
- metH (GWR21_20020): methionine synthase [K00548; EC 2.1.1.13]
- GWR21_20025: 5-methyltetrahydrofolate--homocysteine methyltransferase [K00548; EC 2.1.1.13]
